One subsystem of EMBL GEMs Acidovorax delafieldii CCH4 A2, a genome-scale metabolic model of Acidovorax delafieldii CCH4 A2: 29 reactions and 13 genes.
The model file names no subsystems; reactions are grouped by the subsystem or pathway that their identifiers have in BiGG, VMH, KEGG or MetaCyc, so a group may be only a fragment of its pathway.

1. Acetaldehyde reversible transport
   Acetaldehyde [extracellular space] <=> Acetaldehyde [cytosol]
   Genes: none (spontaneous)

2. 2 oxoglutarate reversible transport via symport
   2-Oxoglutarate [extracellular space] + H+ [extracellular space] <=> 2-Oxoglutarate [cytosol] + H+ [cytosol]
   Genes: WP_060979397.1

3. L arganine reversible transport via proton symport
   L-Arginine [extracellular space] + H+ [extracellular space] => L-Arginine [cytosol] + H+ [cytosol]
   Genes: WP_060979973.1

4. Aspartate transport via proton symport (2 H)
   L-Aspartate [extracellular space] + 2 H+ [extracellular space] => L-Aspartate [cytosol] + 2 H+ [cytosol]
   Genes: WP_060978509.1

5. Benzoate transport (diffusion)
   Benzoate [extracellular space] <=> Benzoate [cytosol]
   Genes: none (spontaneous)

6. CO2 transporter via diffusion
   CO2 [extracellular space] <=> CO2 [cytosol]
   Genes: none (spontaneous)

7. Deoxyadenosine transport in via proton symport
   Deoxyadenosine [extracellular space] + H+ [extracellular space] => Deoxyadenosine [cytosol] + H+ [cytosol]
   Genes: WP_060978385.1

8. Deoxycytidine transport in via proton symport
   Deoxycytidine [extracellular space] + H+ [extracellular space] => Deoxycytidine [cytosol] + H+ [cytosol]
   Genes: WP_060978385.1

9. Deoxyuridine transport in via proton symport
   Deoxyuridine [extracellular space] + H+ [extracellular space] => Deoxyuridine [cytosol] + H+ [cytosol]
   Genes: WP_060978385.1

10. Ethanolamine transport via diffusion  extracellular
   Ethanolamine [extracellular space] <=> Ethanolamine [cytosol]

11. Fumarate transport via proton symport (2 H)
   Fumarate [extracellular space] + 2 H+ [extracellular space] => Fumarate [cytosol] + 2 H+ [cytosol]
   Genes: WP_060978509.1

12. D-glucose transport in via proton symport
   D-Glucose [extracellular space] + H+ [extracellular space] => D-Glucose [cytosol] + H+ [cytosol]
   Genes: WP_060978955.1

13. Glycolate transport via proton symport, reversible
   Glycolate [extracellular space] + H+ [extracellular space] <=> Glycolate [cytosol] + H+ [cytosol]

14. H2O transport via diffusion
   H2O [extracellular space] <=> H2O [cytosol]
   Genes: none (spontaneous)

15. H2St
   Hydrogen sulfide [extracellular space] <=> Hydrogen sulfide [cytosol]
   Genes: none (spontaneous)

16. L-idonate transport via proton symport, reversible, EC 3.6.3
   H+ [extracellular space] + L-Idonate [extracellular space] <=> H+ [cytosol] + L-Idonate [cytosol]

17. Malate transport via proton symport (2 H)
   2 H+ [extracellular space] + L-Malate [extracellular space] => 2 H+ [cytosol] + L-Malate [cytosol]
   Genes: WP_060978509.1

18. Sodium proton antiporter  HNA is 11
   Sodium [cytosol] + H+ [extracellular space] => H+ [cytosol] + Sodium [extracellular space]
   Genes: WP_082730704.1

19. Ammonia reversible transport
   Ammonium [extracellular space] <=> Ammonium [cytosol]
   Genes: WP_060977822.1 (can also be spontaneous)

20. NO transport (diffusion)
   Nitric oxide [extracellular space] <=> Nitric oxide [cytosol]

21. O2 transport  diffusion
   O2 [extracellular space] <=> O2 [cytosol]
   Genes: none (spontaneous)

22. Ornithine transport via diffusion
   Ornithine [extracellular space] <=> Ornithine [cytosol]

23. Phosphate reversible transport via symport
   H+ [extracellular space] + Phosphate [extracellular space] <=> H+ [cytosol] + Phosphate [cytosol]
   Genes: WP_060977498.1

24. L proline reversible transport via proton symport
   H+ [extracellular space] + L-Proline [extracellular space] <=> H+ [cytosol] + L-Proline [cytosol]
   Genes: WP_060977210.1 or WP_060977372.1

25. SO4t4 2
   2 Sodium [extracellular space] + Sulfate [extracellular space] => 2 Sodium [cytosol] + Sulfate [cytosol]
   Genes: WP_060977064.1

26. Spermidine transport out via proton antiport
   Spermidine [cytosol] + H+ [extracellular space] => H+ [cytosol] + Spermidine [extracellular space]
   Genes: WP_066117496.1

27. Succinate transport via proton symport (2 H)
   2 H+ [extracellular space] + Succinate [extracellular space] => 2 H+ [cytosol] + Succinate [cytosol]
   Genes: WP_060978509.1

28. Succinate transport via proton symport
   H+ [extracellular space] + Succinate [extracellular space] <=> H+ [cytosol] + Succinate [cytosol]
   Genes: WP_060977075.1

29. Uridine transport in via proton symport
   H+ [extracellular space] + Uridine [extracellular space] => H+ [cytosol] + Uridine [cytosol]
   Genes: WP_060978385.1

Subsystem: Transport, extracellular